Organism: Pseudarthrobacter siccitolerans. Proteins placed by automatic annotation (unreviewed entries).

Sub-pathway: 5-oxo-4,5-dihydro-2-furylacetate from catechol
Step 3 of 3: muconolactone Delta-isomerase (EC 5.3.3.4). Genes: catC (ARTSIC4J27_2070, A0A024H1Q4)
  (S)-muconolactone = (4,5-dihydro-5-oxofuran-2-yl)-acetate [RHEA:12348]

Pathway: beta-ketoadipate pathway (aromatic compound metabolism) in Pseudarthrobacter siccitolerans.
